# Rheumatoid arthritis - Aotus nancymaae (Ma's night monkey)
KEGG pathway anan05323
Organism: Aotus nancymaae (Ma's night monkey) (Eukaryotes > Animals > Mammals > Primates)
Projected from a reference pathway through KEGG orthologs, so not all of it need apply to this organism.
Class: Human Diseases > Immune disease

Interactions and regulation (reference wiring, genes placed by orthology):
  CD80/CD86 activates CD28 and CTLA4.
  VEGFA activates FLT1.
  ANGPT1 binds TEK.
  105704660 [MHC2]/105730458 [MHC2] activates TCRBV/105713691 [TRBV].
  ITGAL/ITGB2 binds ICAM1.
  TLR2/TLR4 indirectly activates JUN/FOS.
  TNFSF11 activates TNFRSF11A.

Genes:
  CTSL (105724786): cathepsin L [K01365; EC 3.4.22.15]
  CTSK (105724217): cathepsin K [K01371; EC 3.4.22.38]
  MMP1 (105719263): matrix metalloproteinase-1 (interstitial collagenase) [K01388; EC 3.4.24.7]
  105719269: matrix metalloproteinase-3 (stromelysin 1, progelatinase) [K01394; EC 3.4.24.17]
  ATP6V1H (105710528): V-type H+-transporting ATPase subunit H [K02144]
  ATP6V1A (105724990): V-type H+-transporting ATPase subunit A [K02145; EC 7.1.2.2]
  ATP6V0D1 (105727986): V-type H+-transporting ATPase subunit d [K02146]
  ATP6V0D2 (105730018): V-type H+-transporting ATPase subunit d [K02146]
  ATP6V1B2 (105705392): V-type H+-transporting ATPase subunit B [K02147]
  ATP6V1B1 (105733312): V-type H+-transporting ATPase subunit B [K02147]
  135277197: V-type H+-transporting ATPase subunit B [K02147]
  ATP6V1C2 (105707754): V-type H+-transporting ATPase subunit C [K02148]
  ATP6V1C1 (105709345): V-type H+-transporting ATPase subunit C [K02148]
  105733430: V-type H+-transporting ATPase subunit C [K02148]
  135268391: V-type H+-transporting ATPase subunit C [K02148]
  ATP6V1D (105707194): V-type H+-transporting ATPase subunit D [K02149]
  ATP6V1E1 (105718504): V-type H+-transporting ATPase subunit E [K02150]
  ATP6V1E2 (105731822): V-type H+-transporting ATPase subunit E [K02150]
  ATP6V1F (105732067): V-type H+-transporting ATPase subunit F [K02151]
  ATP6V1G2 (105706398): V-type H+-transporting ATPase subunit G [K02152]
  105714941: V-type H+-transporting ATPase subunit G [K02152]
  ATP6V1G3 (105722021): V-type H+-transporting ATPase subunit G [K02152]
  ATP6V1G1 (105723712): V-type H+-transporting ATPase subunit G [K02152]
  105727359: V-type H+-transporting ATPase subunit G [K02152]
  105723200: V-type proton ATPase subunit e 1-like [K02153]
  ATP6V0E1 (105723251): V-type proton ATPase subunit e 1 [K02153]
  110568809: V-type proton ATPase subunit e 1-like [K02153]
  ATP6V0A1 (105711174): V-type H+-transporting ATPase subunit a [K02154]
  ATP6V0A2 (105713449): V-type H+-transporting ATPase subunit a [K02154]
  ATP6V0A4 (105713638): V-type H+-transporting ATPase subunit a [K02154]
  TCIRG1 (105717632): V-type H+-transporting ATPase subunit a [K02154]
  ATP6V0C (105709829): V-type H+-transporting ATPase 16kDa proteolipid subunit [K02155]
  105714732: V-type H+-transporting ATPase 16kDa proteolipid subunit [K02155]
  105717178: V-type H+-transporting ATPase 16kDa proteolipid subunit [K02155]
  TNF (105706401): tumor necrosis factor superfamily, member 2 [K03156]
  LTB (105706334): lymphotoxin beta (TNF superfamily, member 3) [K03157]
  ATP6V0B (105705069): V-type H+-transporting ATPase 21kDa proteolipid subunit [K03661]
  ATP6AP1 (105727262): V-type H+-transporting ATPase S1 subunit [K03662]
  FOS (105707245): (RefSeq) protein c-Fos [K04379]
  IL1A (105704916): interleukin 1 alpha [K04383]
  JUN (105710356): transcription factor AP-1 [K04448]
  IL1B (105704925): interleukin-1 beta [K04519]
  IFNG (105712036): interferon gamma [K04687]
  FLT1 (105730039): FMS-like tyrosine kinase 1 [K05096; EC 2.7.10.1]
  TEK (105718767): endothelial-specific receptor tyrosine kinase [K05121; EC 2.7.10.1]
  TNFRSF11A (105712944): tumor necrosis factor receptor superfamily member 11A [K05147]
  PTH (105720087): parathyroid hormone [K05261]
  IL6 (105713966): interleukin 6 [K05405]
  CD80 (105725028): CD80 antigen [K05412]
  CD86 (105733673): CD86 antigen [K05413]
  IL11 (105726020): interleukin 11 [K05417]
  IL23A (105715954): interleukin 23 subunit alpha [K05426]
  CSF2 (105716207): granulocyte-macrophage colony-stimulating factor [K05427]
  IL15 (105718322): interleukin 15 [K05433]
  VEGFA (105714674): vascular endothelial growth factor A [K05448]
  CSF1 (105727909): macrophage colony-stimulating factor 1 [K05453]
  ANGPT1 (105710812): angiopoietin 1 [K05465]
  TNFSF11 (105731687): tumor necrosis factor ligand superfamily member 11 [K05473]
  TNFSF13 (105720796): tumor necrosis factor ligand superfamily member 13 [K05475]
  TNFSF13B (105709143): tumor necrosis factor ligand superfamily member 13B [K05476]
  IL18 (105729612): interleukin 18 [K05482]
  IL17A (105709585): interleukin 17A [K05489]
  105725378: C-X-C motif chemokine 2-like isoform X1 [K05505]
  105725381: C-X-C motif chemokine 2 [K05505]
  CXCL5 (105725376): C-X-C motif chemokine 5/6 [K05506]
  CXCL6 (105725382): C-X-C motif chemokine 5/6 [K05506]
  ITGAL (105725464): integrin alpha L [K05718]
  ITGB2 (105711590): integrin beta-2 [K06464]
  CD28 (105712901): CD28 antigen [K06470]
  ICAM1 (105706170): intercellular adhesion molecule 1 [K06490]
  CTLA4 (105712919): cytotoxic T-lymphocyte-associated protein 4 [K06538]
  105704660: HLA class II histocompatibility antigen, DM alpha chain [K06752]
  105730458: HLA class II histocompatibility antigen, DQ alpha 1 chain-like [K06752]
  CXCL8 (105725383): interleukin 8 [K10030]
  105733255: C-X-C motif chemokine 12 [K10031]
  TLR2 (105714556): (RefSeq) toll-like receptor 2 [K10159]
  TLR4 (105731135): (RefSeq) toll-like receptor 4 isoform X1 [K10160]
  TCRBV (105713675): T-cell receptor beta chain V region [K10785]
  105713691: T-cell receptor beta chain V region [K10785]
  CCL5 (105712443): C-C motif chemokine 5 [K12499]
  TGFB1 (105723444): transforming growth factor beta-1 [K13375]
  TGFB2 (105722270): transforming growth factor beta-2 [K13376]
  TGFB3 (105707223): transforming growth factor beta-3 [K13377]
  ACP5 (105706085): tartrate-resistant acid phosphatase type 5 [K14379; EC 3.1.3.2]
  105715052: C-C motif chemokine 2 [K14624]
  CCL20 (105712704): C-C motif chemokine 20 [K14625]
